Organism: Pedobacter endophyticus. Proteins placed by automatic annotation (unreviewed entries).

Sub-pathway: L-homocysteine from S-adenosyl-L-homocysteine
Step 1 of 1: adenosylhomocysteinase (EC 3.13.2.1). Genes: ahcY (IZT61_09595, A0A7S9L2V5)
  S-adenosyl-L-homocysteine + H2O = L-homocysteine + adenosine [RHEA:21708]

Pathway: L-homocysteine biosynthesis (amino-acid biosynthesis) in Pedobacter endophyticus.
